One subsystem of EMBL GEMs Bacillus akibai JCM 9157, a genome-scale metabolic model of Bacillus akibai JCM 9157: 7 reactions and 8 genes.
The model file names no subsystems; reactions are grouped by the subsystem or pathway that their identifiers have in BiGG, VMH, KEGG or MetaCyc, so a group may be only a fragment of its pathway.

1. Isocitrate lyase, EC 4.1.3.1
   Isocitrate → Glyoxylate + Succinate  (cytosol)
   Genes: WP_035662291.1

2. Malate synthase, EC 2.3.3.9
   Acetyl-CoA + Glyoxylate + H2O → CoA + H+ + L-Malate  (cytosol)
   Genes: WP_035664623.1

3. Malic enzyme (NADP), EC 1.1.1.40
   L-Malate + NADP+ → CO2 + NADPH + Pyruvate  (cytosol)
   Genes: WP_035663034.1

4. Inorganic diphosphatase, EC 3.6.1.1
   H2O + Diphosphate → H+ + 2 Phosphate  (cytosol)
   Genes: WP_035661544.1 or WP_035662899.1 or WP_035663215.1

5. Inorganic triphosphatase, EC 3.6.1.25
   H2O + Inorganic triphosphate → H+ + Phosphate + Diphosphate  (cytosol)
   Genes: WP_035661544.1

6. Phosphoenolpyruvate carboxylase, EC 4.1.1.31
   CO2 + H2O + Phosphoenolpyruvate → H+ + Oxaloacetate + Phosphate  (cytosol)
   Genes: WP_035668258.1

7. Phosphoenolpyruvate carboxykinase, EC 4.1.1.49
   ATP + Oxaloacetate → ADP + CO2 + Phosphoenolpyruvate  (cytosol)
   Genes: WP_035663005.1

Genes: WP_035662291.1, WP_035664623.1, WP_035663034.1, WP_035661544.1, WP_035662899.1, WP_035663215.1, WP_035668258.1, WP_035663005.1

Subsystem: Anaplerotic Reactions